L-arginine biosynthesis in Flaviaestuariibacter flavus

Class: Amino-acid biosynthesis. Proteins placed by automatic annotation (unreviewed entries).

Sub-pathway: N(2)-acetyl-L-ornithine from L-glutamate
Step 2 of 4: acetylglutamate kinase (EC 2.7.2.8). Genes: argB (EPD60_05910, A0A4R1BK34)
  N-acetyl-L-glutamate + ATP = N-acetyl-L-glutamyl 5-phosphate + ADP [RHEA:14629]
Step 3 of 4: N-acetyl-gamma-glutamyl-phosphate reductase (EC 1.2.1.38). Genes: argC (EPD60_05895, A0A4R1BKH1)
  N-acetyl-L-glutamate 5-semialdehyde + phosphate + NADP(+) = N-acetyl-L-glutamyl 5-phosphate + NADPH + H(+) [RHEA:21588]

Sub-pathway: carbamoyl phosphate from bicarbonate
Step 1 of 1: carbamoyl-phosphate synthase (glutamine-hydrolyzing) (EC 6.3.5.5). Genes: carA (EPD60_14515, A0A4R1B7X3)
  hydrogencarbonate + L-glutamine + 2 ATP + H2O = carbamoyl phosphate + L-glutamate + 2 ADP + phosphate + 2 H(+) [RHEA:18633]
  L-glutamine + H2O = L-glutamate + NH4(+) [RHEA:15889]

Sub-pathway: L-arginine from L-ornithine and carbamoyl phosphate
Step 3 of 3: argininosuccinate lyase (EC 4.3.2.1). Genes: argH (EPD60_05920, A0A4R1BK55)
  2-(N(omega)-L-arginino)succinate = fumarate + L-arginine [RHEA:24020]

Not placed at a step:
Member: N-succinylornithine carbamoyltransferase (EC 2.1.3.11). Genes: argF' (EPD60_05905, A0A4R1BK26)
  N(2)-succinyl-L-ornithine + carbamoyl phosphate = N(2)-succinyl-L-citrulline + phosphate + H(+) [RHEA:25884]
Other members. Genes: argG (EPD60_05890, A0A4R1BKB5)
